Organism: Xenopus tropicalis

Inferred computationally, by protein orthology, from the curated human pathway; names of forms and residue numbers follow that pathway's proteins.

Steps, following the curated links (steps without a link are placed after those that make their inputs):

Reaction 1: GLUT2 (SLC2A2) tetramer transports Glc from extracellular region to cytosol
Reaction: Glc [extracellular region] -> Glc [cytosol]
Enzyme or catalyst: GLUT2 / SLC2A2 tetramer [plasma membrane], D-glucose transmembrane transporter activity
Where:
  Glc = D-glucopyranose
  GLUT2 / SLC2A2 tetramer = complex of 4 SLC2A2
PMID: 9751501, 10987651, 8457197, 9354798, 11780755

Reaction 2: SLC5A2 cotransports Na+ and glucose from extracellular region to cytosol
Reaction: Glc [extracellular region] + Na+ [extracellular region] -> Glc [cytosol] + Na+ [cytosol]
Enzyme or catalyst: SLC5A2 [plasma membrane], D-glucose:sodium symporter activity
PMID: 15607332, 12885248, 20616166, 14614622, 11133510

Reaction 3: GLUT3 (SLC2A3) tetramer transports Glc from extracellular region to cytosol
Reaction: Glc [extracellular region] -> Glc [cytosol]
Enzyme or catalyst: GLUT3 / SLC2A3 tetramer [plasma membrane], D-glucose transmembrane transporter activity
Where:
  GLUT3 / SLC2A3 tetramer = complex of 4 SLC2A3
PMID: 8457197

Reaction 4: GLUT4 (SLC2A4) tetramer transports Glc from extracellular region to cytosol
Reaction: Glc [extracellular region] -> Glc [cytosol]
Enzyme or catalyst: GLUT4 / SLC2A4 tetramer [plasma membrane], D-glucose transmembrane transporter activity
Where:
  GLUT4 / SLC2A4 tetramer = complex of 4 SLC2A4
PMID: 1756912, 11994746, 2656669, 1918382

Reaction 5: Glucose transport by class III GLUTs
Reaction: Glc [extracellular region] -> Glc [cytosol]
Enzyme or catalyst: GLUT6,8,10,12 [plasma membrane], D-glucose transmembrane transporter activity
Where:
  GLUT6,8,10,12 = any of slc2a10, SLC2A12, SLC2A6, SLC2A8
PMID: 11247674, 10970791, 16550171, 10821868, 11832379

Reaction 6: SLC45A3 transports Glc from extracellular region to cytosol
Reaction: Glc [extracellular region] -> Glc [cytosol]
Enzyme or catalyst: slc45a3 [plasma membrane], sugar transmembrane transporter activity
PMID: 22521588, 14997204, 11245466

Reaction 7: GLUT14 (SLC2A14) tetramer transports Glc from extracellular region to cytosol
Reaction: Glc [extracellular region] -> Glc [cytosol]
Enzyme or catalyst: GLUT14 / SLC2A14 tetramer [plasma membrane], D-glucose transmembrane transporter activity
Where:
  GLUT14 / SLC2A14 tetramer = complex of 4 slc2a3
PMID: 12504846

Reaction 8: Glucose is secreted across the plasma membrane
Reaction: Glc [cytosol] -> Glc [extracellular region]
Enzyme or catalyst: GLUT2 / SLC2A2 tetramer [plasma membrane], D-glucose transmembrane transporter activity
PMID: 9751501, 8457197, 9354798

Reaction 9: Co-transport (influx) of glucose and Na+ ions by SLC5As, NAGLT1
Reaction: Glc [extracellular region] + Na+ [extracellular region] -> Glc [cytosol] + Na+ [cytosol]
Enzyme or catalyst: SLC5As, NAGLT1 [plasma membrane], D-glucose:sodium symporter activity
Where:
  SLC5As, NAGLT1 = any of SLC5A2, slc5a1, mfsd4b (slc60a2)
PMID: 1415574, 14614622, 12590146

Reaction 10: GLUT1 tetramer binds 4xATP
Reaction: GLUT1 / SLC2A1 tetramer [plasma membrane] + 4 ATP [cytosol] -> GLUT1:ATP tetramer [plasma membrane]
Where:
  GLUT1 / SLC2A1 tetramer = complex of 4 SLC2A1
  GLUT1:ATP tetramer = complex of GLUT1 / SLC2A1 tetramer, ATP
PMID: 17635959

Reaction 11: GLUT1:ATP tetramer dissociates to GLUT1 tetramer and 4xATP
Reaction: GLUT1:ATP tetramer [plasma membrane] -> GLUT1 / SLC2A1 tetramer [plasma membrane] + 4 ATP [cytosol]
PMID: 17635959
Next: step 12

Reaction 12: GLUT1 (SLC2A1) tetramer transports Glc from extracellular region to cytosol
Reaction: Glc [extracellular region] -> Glc [cytosol]
Enzyme or catalyst: GLUT1 / SLC2A1 tetramer [plasma membrane], D-glucose transmembrane transporter activity
Activators (+): fgf19 [extracellular region]
Negative regulators: ATP [cytosol]
PMID: 11425315, 15902306, 11681785

Reaction 13: SLC5A10 cotransports Na+ with Man, Fru from extracellular region to cytosol
Reaction: Fru, Man [extracellular region] + Na+ [extracellular region] -> Fru, Man [cytosol] + Na+ [cytosol]
Enzyme or catalyst: SLC5A10 [plasma membrane], solute:sodium symporter activity
Where:
  Fru, Man = any of Fru, Man
  Fru = D-fructose
  Man = D-mannopyranose
PMID: 22212718
Leads on, in another pathway, to: HK1 phosphorylates Mannose to Man6P

Reaction 14: GLUT7 and GLUT11 transport glucose and fructose
Reaction: hexoses transported by GLUT7/11 [extracellular region] -> hexoses transported by GLUT7/11 [cytosol]
Enzyme or catalyst: GLUT7/11 [plasma membrane], sugar transmembrane transporter activity
Where:
  hexoses transported by GLUT7/11 = any of Fru, Glc
  GLUT7/11 = any of SLC2A11, slc2a5
PMID: 15033637, 11741323, 11583593, 16154905

Reaction 15: SLC2A9 transports Fru, Glc, urate
Reaction: Fru,Glc,urate [extracellular region] -> Fru,Glc,urate [cytosol]
Enzyme or catalyst: SLC2A9 [plasma membrane], transmembrane transporter activity
Where:
  Fru,Glc,urate = any of Fru, Glc, urate
  urate = 7,9-dihydro-1H-purine-2,6,8(3H)-trione
PMID: 18327257, 10860667, 14739288

Reaction 16: SLC5A2 binds gliflozins
Reaction: SLC5A2 [plasma membrane] + gliflozins [extracellular region] -> SLC5A2:gliflozins [plasma membrane]
Where:
  gliflozins = any of MK-8835, TA-7284, BMS-512148, LX4211, BI 10773, CSG452, ASP1941
  MK-8835 = ertugliflozin [Guide to Pharmacology:8376]
  TA-7284 = canagliflozin [Guide to Pharmacology:4582]
  BMS-512148 = dapagliflozin [Guide to Pharmacology:4594]
  LX4211 = sotagliflozin [Guide to Pharmacology:8312]
  BI 10773 = empagliflozin [Guide to Pharmacology:4754]
  CSG452 = tofogliflozin [Guide to Pharmacology:9395]
  ASP1941 = ipragliflozin [Guide to Pharmacology:9394]
  SLC5A2:gliflozins = complex of SLC5A2, gliflozins
PMID: 21449606, 32627380, 17050778, 26246672, 22739142, 18063724, 21940664, 22889351, 22355316, 20518806, 31400090, 21985634, 22139434

Members (17): A0A803J7A5, fgf19, slc2a1, slc2a10, slc2a11, slc2a12, slc2a2, slc2a3, slc2a4, slc2a5, slc2a6, slc2a8, slc2a9, slc45a3, slc5a10, slc5a2, slc60a2

Name of the pathway: Cellular hexose transport
Reactome R-XTR-189200; GO: hexose transmembrane transport (GO:0008645)

Parent pathway: SLC-mediated transmembrane transport

PMID: 15546855, 11780753, 16186415, 18660845, 12568659